# Ribosome - Intestinimonas butyriciproducens
KEGG pathway ibu03010
Organism: Intestinimonas butyriciproducens (Prokaryotes > Bacteria > Clostridia > Intestinimonas)
The steps and any description are KEGG's general ones. This genome's genes are matched to them by orthology.
Class: Genetic Information Processing > Translation

## Genes
IB211_01498c: SSU ribosomal protein S1p [K02945]
IB211_01540: SSU ribosomal protein S2p (SAe) [K02967]
IB211_03039c: SSU ribosomal protein S3p (S3e) [K02982]
IB211_03017c: SSU ribosomal protein S4p (S9e) [K02986]
IB211_03028c: SSU ribosomal protein S5p (S2e) [K02988]
IB211_02879c: SSU ribosomal protein S6p [K02990]
IB211_02220c: SSU ribosomal protein S7p (S5e) [K02992]
IB211_03031c: SSU ribosomal protein S8p (S15Ae) [K02994]
IB211_00785c: SSU ribosomal protein S9p (S16e) [K02996]
IB211_03046c: SSU ribosomal protein S10p (S20e) [K02946]
IB211_03018c: SSU ribosomal protein S11p (S14e) [K02948]
IB211_02221c: SSU ribosomal protein S12p (S23e) [K02950]
IB211_03019c: SSU ribosomal protein S13p (S18e) [K02952]
IB211_03032c: SSU ribosomal protein S14p (S29e) [K02954]
IB211_00229c: SSU ribosomal protein S15p (S13e) [K02956]
IB211_01485c: SSU ribosomal protein S16p [K02959]
IB211_03036c: SSU ribosomal protein S17p (S11e) [K02961]
IB211_02877c: SSU ribosomal protein S18p or SSU ribosomal protein S18p, zinc-dependent [K02963]
IB211_03041c: SSU ribosomal protein S19p (S15e) [K02965]
IB211_00017: SSU ribosomal protein S20p [K02968]
IB211_01175: SSU ribosomal protein S21p [K02970]
IB211_02105: LSU ribosomal protein L1p (L10Ae) [K02863]
IB211_03042c: LSU ribosomal protein L2p (L8e) [K02886]
IB211_03045c: LSU ribosomal protein L3p (L3e) [K02906]
IB211_03044c: LSU ribosomal protein L4p (L1e) [K02926]
IB211_03033c: LSU ribosomal protein L5p (L11e) [K02931]
IB211_03030c: LSU ribosomal protein L6p (L9e) [K02933]
IB211_02108: LSU ribosomal protein L7/L12 (P1/P2) [K02935]
IB211_03212: LSU ribosomal protein L9p [K02939]
IB211_02107: LSU ribosomal protein L10p (P0) [K02864]
IB211_02104: LSU ribosomal protein L11p (L12e) [K02867]
IB211_00786c: LSU ribosomal protein L13p (L13Ae) [K02871]
IB211_03035c: LSU ribosomal protein L14p (L23e) [K02874]
IB211_03026c: LSU ribosomal protein L15p (L27Ae) [K02876]
IB211_03038c: LSU ribosomal protein L16p (L10e) [K02878]
IB211_03015c: LSU ribosomal protein L17p [K02879]
IB211_03029c: LSU ribosomal protein L18p (L5e) [K02881]
IB211_01577: LSU ribosomal protein L19p [K02884]
IB211_00926c: LSU ribosomal protein L20p [K02887]
IB211_03238c: LSU ribosomal protein L21p [K02888]
IB211_03040c: LSU ribosomal protein L22p (L17e) [K02890]
IB211_03043c: LSU ribosomal protein L23p (L23Ae) [K02892]
IB211_03034c: LSU ribosomal protein L24p (L26e) [K02895]
IB211_03236c: LSU ribosomal protein L27p [K02899]
IB211_01716: LSU ribosomal protein L28p [K02902]
IB211_03037c: LSU ribosomal protein L29p (L35e) [K02904]
IB211_03027c: LSU ribosomal protein L30p (L7e) [K02907]
IB211_01978c: LSU ribosomal protein L31p [K02909]
IB211_01570: LSU ribosomal protein L32p [K02911]
IB211_02101: LSU ribosomal protein L33p [K02913]
IB211_03389c: LSU ribosomal protein L34p [K02914]
IB211_00927c: LSU ribosomal protein L35p [K02916]
IB211_03020c: LSU ribosomal protein L36p [K02919]
IB211_02222c: Firmicutes ribosomal L7Ae family protein [K07590]
IB211_rRNA00001: 16S ribosomal RNA [K01977]
IB211_rRNA00004: 16S ribosomal RNA [K01977]
IB211_rRNA00002: 23S ribosomal RNA [K01980]
IB211_rRNA00006: 5S ribosomal RNA [K01985]
IB211_rRNA00005: 5S ribosomal RNA [K01985]
